Organism: Exiguobacterium oxidotolerans. Proteins placed by automatic annotation (unreviewed entries).

Sub-pathway: 5-phospho-alpha-D-ribose 1-diphosphate from D-ribose 5-phosphate (route I)
Step 1 of 1: ribose-phosphate diphosphokinase (EC 2.7.6.1). Genes: prs (EXIGUO9Y_140026, A0A653I4D3)
  D-ribose 5-phosphate + ATP = 5-phospho-alpha-D-ribose 1-diphosphate + AMP + H(+) [RHEA:15609]

Not placed at a step:
Member: phosphopentomutase (EC 5.4.2.7). Genes: deoB (EXIGUO9Y_360173, A0A653IGA7)
  2-deoxy-alpha-D-ribose 1-phosphate = 2-deoxy-D-ribose 5-phosphate [RHEA:27658]
  alpha-D-ribose 1-phosphate = D-ribose 5-phosphate [RHEA:18793]

Pathway: 5-phospho-alpha-D-ribose 1-diphosphate biosynthesis (metabolic intermediate biosynthesis) in Exiguobacterium oxidotolerans.
